Organism: Dioscorea dumetorum
Source: MapMan bin assignment (PLAZA 5.0)

Enoyl-CoA hydratase (2):
DDU613G0614, DDU800G0035

Hydroxyacyl-CoA dehydrogenase (2):
DDU725G0006, DDU470G0018

3-ketoacyl-CoA thiolase (3):
DDU407G0534, DDU642G0005, DDU689G0102

Acetyl-CoA carboxylase (1):
DDU550G0725

MapMan bin: Secondary metabolism > phenolics > flavonoid biosynthesis > polyketide/acetate pathway
Identifier: 9.2.2.1
Parent bin: Secondary metabolism > phenolics > flavonoid biosynthesis
Child terms with annotated genes: Secondary metabolism > phenolics > flavonoid biosynthesis > polyketide/acetate pathway > enoyl-CoA hydratase (ECH) (2); Secondary metabolism > phenolics > flavonoid biosynthesis > polyketide/acetate pathway > hydroxyacyl-CoA dehydrogenase (HCD) (2); Secondary metabolism > phenolics > flavonoid biosynthesis > polyketide/acetate pathway > 3-ketoacyl-CoA thiolase (KAT) (3); Secondary metabolism > phenolics > flavonoid biosynthesis > polyketide/acetate pathway > acetyl-CoA carboxylase (ACC) (1)
